Peptidoglycan biosynthesis - Rhodothermaceae bacterium RA
KEGG pathway rbar00550
Organism: Rhodothermaceae bacterium RA (Prokaryotes > Bacteria > Rhodothermota > unclassified Rhodothermaceae)
Derived from the reference map by orthology, which does not show that the pathway is active here.
Class: Metabolism > Glycan biosynthesis and metabolism

Reactions
  UDP-N-acetyl-alpha-D-glucosamine => UDP-N-acetyl-3-(1-carboxyvinyl)-D-glucosamine. Phosphoenolpyruvate + UDP-N-acetyl-alpha-D-glucosamine <=> UDP-N-acetyl-3-(1-carboxyvinyl)-D-glucosamine + Orthophosphate (R00660, EC 2.5.1.7). Catalysed by UDP-N-acetylglucosamine 1-carboxyvinyltransferase: AWN76_006315.
  UDP-N-acetylmuramate => UDP-N-acetylmuramoyl-L-alanine. ATP + UDP-N-acetylmuramate + L-Alanine <=> ADP + Orthophosphate + UDP-N-acetylmuramoyl-L-alanine (R03193, EC 6.3.2.8). Catalysed by UDP-N-acetylmuramate--alanine ligase: AWN76_011530.
  UDP-N-acetylmuramoyl-L-alanine => UDP-N-acetylmuramoyl-L-alanyl-D-glutamate. ATP + UDP-N-acetylmuramoyl-L-alanine + D-Glutamate <=> ADP + Orthophosphate + UDP-N-acetylmuramoyl-L-alanyl-D-glutamate (R02783, EC 6.3.2.9). Catalysed by UDP-N-acetylmuramoylalanine--D-glutamate ligase: AWN76_011545.
  UDPMurNAc(oyl-L-Ala-D-gamma-Glu-L-Lys-D-Ala-D-Ala) + di-trans,poly-cis-Undecaprenyl phosphate => MurAc(oyl-L-Ala-D-gamma-Glu-L-Lys-D-Ala-D-Ala)-diphospho-undecaprenol. UDPMurNAc(oyl-L-Ala-D-gamma-Glu-L-Lys-D-Ala-D-Ala) + di-trans,poly-cis-Undecaprenyl phosphate <=> UMP + MurAc(oyl-L-Ala-D-gamma-Glu-L-Lys-D-Ala-D-Ala)-diphospho-undecaprenol (R05629, EC 2.7.8.13). Catalysed by phospho-N-acetylmuramoyl-pentapeptide-transferase: AWN76_011550.
  MurAc(oyl-L-Ala-D-gamma-Glu-L-Lys-D-Ala-D-Ala)-diphospho-undecaprenol => Undecaprenyl-diphospho-N-acetylmuramoyl-(N-acetylglucosamine)-L-alanyl-gamma-D-glutamyl-L-lysyl-D-alanyl-D-alanine. MurAc(oyl-L-Ala-D-gamma-Glu-L-Lys-D-Ala-D-Ala)-diphospho-undecaprenol + UDP-N-acetyl-alpha-D-glucosamine <=> Undecaprenyl-diphospho-N-acetylmuramoyl-(N-acetylglucosamine)-L-alanyl-gamma-D-glutamyl-L-lysyl-D-alanyl-D-alanine + UDP (R05662, EC 2.4.1.227). Catalysed by UDP-N-acetylglucosamine--N-acetylmuramyl-(pentapeptide) pyrophosphoryl-undecaprenol N-acetylglucosamine transferase: AWN76_011535.
  UDP-N-acetylmuramoyl-L-alanyl-D-glutamate => UDP-N-acetylmuramoyl-L-alanyl-gamma-D-glutamyl-meso-2,6-diaminopimelate. ATP + UDP-N-acetylmuramoyl-L-alanyl-D-glutamate + meso-2,6-Diaminoheptanedioate <=> ADP + Orthophosphate + UDP-N-acetylmuramoyl-L-alanyl-gamma-D-glutamyl-meso-2,6-diaminopimelate (R02788, EC 6.3.2.13). Catalysed by UDP-N-acetylmuramoyl-L-alanyl-D-glutamate--2,6-diaminopimelate ligase: AWN76_011555.
  UDP-N-acetylmuramoyl-L-alanyl-D-glutamyl-6-carboxy-L-lysyl-D-alanyl-D-alanine + di-trans,poly-cis-Undecaprenyl phosphate => Undecaprenyl-diphospho-N-acetylmuramoyl-L-alanyl-D-glutamyl-meso-2,6-diaminopimeloyl-D-alanyl-D-alanine. UDP-N-acetylmuramoyl-L-alanyl-D-glutamyl-6-carboxy-L-lysyl-D-alanyl-D-alanine + di-trans,poly-cis-Undecaprenyl phosphate <=> UMP + Undecaprenyl-diphospho-N-acetylmuramoyl-L-alanyl-D-glutamyl-meso-2,6-diaminopimeloyl-D-alanyl-D-alanine (R05630, EC 2.7.8.13). Catalysed by phospho-N-acetylmuramoyl-pentapeptide-transferase: AWN76_011550.
  Undecaprenyl-diphospho-N-acetylmuramoyl-L-alanyl-D-glutamyl-meso-2,6-diaminopimeloyl-D-alanyl-D-alanine => Undecaprenyl-diphospho-N-acetylmuramoyl-(N-acetylglucosamine)-L-alanyl-D-glutamyl-meso-2,6-diaminopimeloyl-D-alanyl-D-alanine. Undecaprenyl-diphospho-N-acetylmuramoyl-L-alanyl-D-glutamyl-meso-2,6-diaminopimeloyl-D-alanyl-D-alanine + UDP-N-acetyl-alpha-D-glucosamine <=> Undecaprenyl-diphospho-N-acetylmuramoyl-(N-acetylglucosamine)-L-alanyl-D-glutamyl-meso-2,6-diaminopimeloyl-D-alanyl-D-alanine + UDP (R05032, EC 2.4.1.227). Catalysed by UDP-N-acetylglucosamine--N-acetylmuramyl-(pentapeptide) pyrophosphoryl-undecaprenol N-acetylglucosamine transferase: AWN76_011535.
  D-Alanine <=> D-Alanyl-D-alanine. ATP + 2 D-Alanine <=> ADP + Orthophosphate + D-Alanyl-D-alanine (R01150, EC 6.3.2.4). Catalysed by D-alanine-D-alanine ligase: AWN76_010860, AWN76_004980.
  trans,trans-Farnesyl diphosphate => di-trans,poly-cis-Undecaprenyl diphosphate. trans,trans-Farnesyl diphosphate + 8 Isopentenyl diphosphate <=> di-trans,poly-cis-Undecaprenyl diphosphate + 8 Diphosphate (R06447, EC 2.5.1.31). Catalysed by undecaprenyl diphosphate synthase: AWN76_002160.
  di-trans,poly-cis-Undecaprenyl diphosphate => di-trans,poly-cis-Undecaprenyl phosphate. di-trans,poly-cis-Undecaprenyl diphosphate + H2O <=> di-trans,poly-cis-Undecaprenyl phosphate + Orthophosphate (R05627, EC 3.6.1.27). Catalysed by undecaprenyl-diphosphatase: AWN76_010610.

Other genes on the map
  AWN76_006225: monofunctional biosynthetic peptidoglycan transglycosylase [K03814; EC 2.4.99.28]
  AWN76_016190: hypothetical protein [K05366; EC 2.4.99.28, 3.4.16.4]
  AWN76_012230: hypothetical protein [K05366; EC 2.4.99.28, 3.4.16.4]
  AWN76_006200: penicillin-binding protein 1C [K05367; EC 2.4.99.28]
  AWN76_010785: penicillin-binding protein 2 [K05515; EC 3.4.16.4]
  AWN76_011560: penicillin-binding protein [K03587; EC 3.4.16.4]
  AWN76_004005: D-alanyl-D-alanine carboxypeptidase/D-alanyl-D-alanine-endopeptidase [K07259; EC 3.4.16.4, 3.4.21.-]
  AWN76_017955: D-alanyl-D-alanine carboxypeptidase/D-alanyl-D-alanine-endopeptidase [K07259; EC 3.4.16.4, 3.4.21.-]
